Organism: Oryza sativa ssp. indica
Source: MapMan bin assignment (PLAZA 5.0)

Subunit alpha (2):
OsR498G0305629600.01, OsR498G0307305400.01

Subunit beta (2):
OsR498G0408712800.01, OsR498G0306937800.01

MapMan bin: Amino acid metabolism > biosynthesis > shikimate family > tryptophan > anthranilate synthase heterodimer
Identifier: 4.1.5.3.1
Parent bin: Amino acid metabolism > biosynthesis > shikimate family > tryptophan
Child terms with annotated genes: Amino acid metabolism > biosynthesis > shikimate family > tryptophan > anthranilate synthase heterodimer > subunit alpha (2); Amino acid metabolism > biosynthesis > shikimate family > tryptophan > anthranilate synthase heterodimer > subunit beta (2)
